One subsystem of EMBL GEMs Polycyclovorans algicola TG408, a genome-scale metabolic model of Polycyclovorans algicola TG408: 3 reactions and 3 genes.
The model file names no subsystems; reactions are grouped by the subsystem or pathway that their identifiers have in BiGG, VMH, KEGG or MetaCyc, so a group may be only a fragment of its pathway.

1. 2 Methylprop 2 enoyl CoA  2 Methylbut 2 enoyl CoA, EC 4.2.1.17
   H2O + Trans-2-Methylbut-2-enoyl-CoA ⇌ (S)-3-Hydroxy-2-methylbutyryl-CoA  (cytosol)
   Genes: WP_052378764.1

2. 3 hydroxyacyl CoA dehydrogenase  2 Methylacetoacetyl CoA, EC 1.1.1.35
   NAD+ + (S)-3-Hydroxy-2-methylbutyryl-CoA ⇌ H+ + NADH + 2-Methyl-3-acetoacetyl-CoA  (cytosol)

3. 2-Methylacetyl-CoA thiolase, EC 2.3.1.9
   CoA + 2-Methyl-3-acetoacetyl-CoA → Acetyl-CoA + Propanoyl-CoA  (cytosol)
   Genes: WP_029890542.1 or WP_029890860.1

Subsystem: Valine, leucine and isoleucine degradation